L-histidine degradation into L-glutamate in Streptacidiphilus pinicola

Class: Amino-acid degradation. Proteins placed by automatic annotation (unreviewed entries).

Sub-pathway: N-formimidoyl-L-glutamate from L-histidine
Step 1 of 3: histidine ammonia-lyase (EC 4.3.1.3). Genes: hutH (DN069_20700, A0A2X0K859), hutH (DN069_01075, A0A2X0KKH4)
  L-histidine = trans-urocanate + NH4(+) [RHEA:21232]
Step 2 of 3: urocanate hydratase (EC 4.2.1.49). Genes: hutU (DN069_01105, A0A2X0IQI0), hutU (DN069_20705, A0A2X0K9D8)
  4-imidazolone-5-propanoate = trans-urocanate + H2O [RHEA:13101]
Step 3 of 3: imidazolonepropionase (EC 3.5.2.7). Genes: hutI (DN069_01120, A0A2X0JB08)
  4-imidazolone-5-propanoate + H2O = N-formimidoyl-L-glutamate [RHEA:23660]

Sub-pathway: L-glutamate from N-formimidoyl-L-glutamate (hydrolase route)
Step 1 of 1: formimidoylglutamase (EC 3.5.3.8). Genes: hutG (DN069_20710, A0A2X0IK06)
  N-formimidoyl-L-glutamate + H2O = formamide + L-glutamate [RHEA:22492]
